# Butanoate metabolism - Piscinibacter gummiphilus
KEGG pathway rgu00650
Organism: Piscinibacter gummiphilus (Prokaryotes > Bacteria > Betaproteobacteria > Piscinibacter)
Genes are placed on KEGG's reference pathway by orthology. The organism may not use every step.
Class: Metabolism > Carbohydrate metabolism

Ketone body biosynthesis, acetyl-CoA => acetoacetate/3-hydroxybutyrate/acetone (module M00088, partly present)
1) Acetyl-CoA <=> Acetoacetyl-CoA. 2 Acetyl-CoA <=> CoA + Acetoacetyl-CoA (R00238, EC 2.3.1.16, 2.3.1.9). Catalysed by acetyl-CoA C-acetyltransferase: A4W93_07075, A4W93_07250, A4W93_10490, A4W93_17650, A4W93_24835; acetyl-CoA acyltransferase: A4W93_04650, A4W93_07275, A4W93_13665.
2) Acetoacetyl-CoA + Acetyl-CoA => (S)-3-Hydroxy-3-methylglutaryl-CoA. Reaction R01978. No gene is listed for this step.
3) (S)-3-Hydroxy-3-methylglutaryl-CoA => Acetoacetate + Acetyl-CoA. (S)-3-Hydroxy-3-methylglutaryl-CoA <=> Acetyl-CoA + Acetoacetate (R01360, EC 4.1.3.4). Catalysed by hydroxymethylglutaryl-CoA lyase: A4W93_03895, A4W93_17470, A4W93_25350.
4) Acetoacetate <=> (R)-3-Hydroxybutanoate. (R)-3-Hydroxybutanoate + NAD+ <=> Acetoacetate + NADH + H+ (R01361, EC 1.1.1.30). Catalysed by 3-hydroxybutyrate dehydrogenase: A4W93_01665, A4W93_15480.
5) From the product of step 3: Acetoacetate => Acetone. Reaction R01366. No gene is listed for this step.

Further reactions
- Succinate semialdehyde => Succinate. Succinate semialdehyde + NAD+ + H2O <=> Succinate + NADH + H+ (R00713, EC 1.2.1.16). Catalysed by succinate-semialdehyde dehydrogenase / glutarate-semialdehyde dehydrogenase: gabD (A4W93_12100), A4W93_12750.
- Succinate semialdehyde => Succinate. Succinate semialdehyde + NADP+ + H2O <=> Succinate + NADPH + H+ (R00714, EC 1.2.1.16, 1.2.1.79). Catalysed by succinate-semialdehyde dehydrogenase / glutarate-semialdehyde dehydrogenase: gabD, A4W93_12750.
- Acetoacetate <=> Acetoacetyl-CoA. Succinyl-CoA + Acetoacetate <=> Succinate + Acetoacetyl-CoA (R00410, EC 2.8.3.5). Catalysed by 3-oxoacid CoA-transferase subunit A: A4W93_16610; 3-oxoacid CoA-transferase subunit B: A4W93_16605.
- Acetoacetyl-CoA <=> Acetoacetate. Acetoacetyl-CoA + Acetate <=> Acetoacetate + Acetyl-CoA (R01359, EC 2.8.3.8). Catalysed by acetate CoA/acetoacetate CoA-transferase alpha subunit: A4W93_16490; acetate CoA/acetoacetate CoA-transferase beta subunit: A4W93_16495.
- Succinate <=> Fumarate. Quinone + Succinate <=> Hydroquinone + Fumarate (R02164, EC 1.3.5.1). Catalysed by succinate dehydrogenase flavoprotein subunit: A4W93_11605; succinate dehydrogenase iron-sulfur subunit: sdhB (A4W93_11610); succinate dehydrogenase cytochrome b subunit: A4W93_11595; succinate dehydrogenase membrane anchor subunit: A4W93_11600.
- (R)-Malate <=> Pyruvate. (R)-Malate + NAD+ <=> Pyruvate + CO2 + NADH + H+ (R00215, EC 1.1.1.83). Catalysed by tartrate dehydrogenase/decarboxylase / D-malate dehydrogenase: A4W93_03920.
- Pyruvate => (S)-2-Acetolactate. (S)-2-Acetolactate + CO2 <=> 2 Pyruvate (R00226, EC 2.2.1.6). Catalysed by acetolactate synthase I/II/III large subunit: A4W93_10760, A4W93_15595; acetolactate synthase I/III small subunit: A4W93_10765.
- Butanal => Butanoyl-CoA. Butanal + CoA + NAD+ <=> Butanoyl-CoA + NADH + H+ (R01172, EC 1.2.1.10). Catalysed by acetaldehyde dehydrogenase: A4W93_06705.
- Butanoyl-CoA <=> Butanoic acid. Butanoyl-CoA + Acetate <=> Butanoic acid + Acetyl-CoA (R01179, EC 2.8.3.8). Catalysed by acetate CoA/acetoacetate CoA-transferase alpha subunit: A4W93_16490; acetate CoA/acetoacetate CoA-transferase beta subunit: A4W93_16495.
- Crotonoyl-CoA <=> (S)-3-Hydroxybutanoyl-CoA. (S)-3-Hydroxybutanoyl-CoA <=> Crotonoyl-CoA + H2O (R03026, EC 4.2.1.150, 4.2.1.17). Catalysed by enoyl-CoA hydratase: A4W93_07295; short-chain-enoyl-CoA hydratase: A4W93_07255; 3-hydroxyacyl-CoA dehydrogenase / enoyl-CoA hydratase / 3-hydroxybutyryl-CoA epimerase / enoyl-CoA isomerase: fadB (A4W93_07265).
- (S)-3-Hydroxybutanoyl-CoA <=> Acetoacetyl-CoA. (S)-3-Hydroxybutanoyl-CoA + NAD+ <=> Acetoacetyl-CoA + NADH + H+ (R01975, EC 1.1.1.35). Catalysed by 3-hydroxyacyl-CoA dehydrogenase / enoyl-CoA hydratase / 3-hydroxybutyryl-CoA epimerase / enoyl-CoA isomerase: fadB; 3-hydroxyacyl-CoA dehydrogenase: A4W93_04655, A4W93_05895, A4W93_13660.
- (S)-3-Hydroxybutanoyl-CoA <=> Acetoacetyl-CoA. (S)-3-Hydroxybutanoyl-CoA + NADP+ <=> Acetoacetyl-CoA + NADPH + H+ (R01976, EC 1.1.1.157). Catalysed by 3-hydroxybutyryl-CoA dehydrogenase: A4W93_04710, A4W93_16470.
- (S)-3-Hydroxybutanoyl-CoA <=> (R)-3-Hydroxybutanoyl-CoA (R03276, EC 5.1.2.3). Catalysed by 3-hydroxyacyl-CoA dehydrogenase / enoyl-CoA hydratase / 3-hydroxybutyryl-CoA epimerase / enoyl-CoA isomerase: fadB.
- (R)-3-Hydroxybutanoyl-CoA <=> Acetoacetyl-CoA. (R)-3-Hydroxybutanoyl-CoA + NADP+ <=> Acetoacetyl-CoA + NADPH + H+ (R01977, EC 1.1.1.36). Catalysed by acetoacetyl-CoA reductase: A4W93_10495.
- (R)-3-Hydroxybutanoyl-CoA <=> Crotonoyl-CoA. (R)-3-Hydroxybutanoyl-CoA <=> Crotonoyl-CoA + H2O (R03027, EC 4.2.1.55). Catalysed by 3-hydroxybutyryl-CoA dehydratase: A4W93_23195.
- (R)-3-Hydroxybutanoyl-CoA <=> Poly-beta-hydroxybutyrate. n (R)-3-Hydroxybutanoyl-CoA <=> Poly-beta-hydroxybutyrate + n CoA (R04254, EC 2.3.1.304). Catalysed by poly[(R)-3-hydroxyalkanoate] polymerase subunit PhaC: A4W93_10485.
- Poly-beta-hydroxybutyrate <=> (R)-3-((R)-3-Hydroxybutanoyloxy)butanoate. Poly-beta-hydroxybutyrate + H2O <=> Poly[(R)-3-hydroxybutanoate]x + (R)-3-((R)-3-Hydroxybutanoyloxy)butanoate (R05118, EC 3.1.1.75). Catalysed by poly(3-hydroxybutyrate) depolymerase: A4W93_09315, A4W93_09590.
- (R)-3-((R)-3-Hydroxybutanoyloxy)butanoate <=> (R)-3-Hydroxybutanoate. (R)-3-((R)-3-Hydroxybutanoyloxy)butanoate + H2O <=> 2 (R)-3-Hydroxybutanoate (R00048, EC 3.1.1.22). Catalysed by hydroxybutyrate-dimer hydrolase: A4W93_04170.
